Naphthalene degradation - Planktomarina temperata
KEGG pathway ptp00626
Organism: Planktomarina temperata (Prokaryotes > Bacteria > Alphaproteobacteria > Planktomarina)
Derived from the reference map by orthology, which does not show that the pathway is active here.
Class: Metabolism > Xenobiotics biodegradation and metabolism

Reactions
  1-Hydroxymethylnaphthalene => 1-Naphthaldehyde. 1-Hydroxymethylnaphthalene + NAD+ <=> 1-Naphthaldehyde + NADH + H+ (R06917, EC 1.1.1.1). Catalysed by S-(hydroxymethyl)glutathione dehydrogenase / alcohol dehydrogenase: adhI (RCA23_c04970).
  (2-Naphthyl)methanol => 2-Naphthaldehyde. (2-Naphthyl)methanol + NAD+ <=> 2-Naphthaldehyde + NADH + H+ (R06927, EC 1.1.1.1). Catalysed by S-(hydroxymethyl)glutathione dehydrogenase / alcohol dehydrogenase: adhI.
